# Cell cycle organisation > organellar DNA replication > DNA recombination

Organism: Triticum turgidum
Source: MapMan bin assignment (PLAZA 5.0)

Cell cycle organisation > organellar DNA replication > DNA recombination > recombination mediator (Whirly) (4):
TRITD7Av1G027650, TRITD4Av1G232630, TRITD6Av1G044040, TRITD6Bv1G056490

Cell cycle organisation > organellar DNA replication > DNA recombination > recombination mediator (RAD52) (5):
TRITD5Av1G171830, TRITD5Bv1G162860, TRITD3Bv1G215920, TRITD3Av1G230430, TRITD4Av1G211890

Cell cycle organisation > organellar DNA replication > DNA recombination > Holliday junction resolvase (MOC1) (2):
TRITD3Av1G090610 TRITD3Bv1G092920

Identifier: 13.5.7
Parent bin: Cell cycle organisation > organellar DNA replication
Child terms with annotated genes: Cell cycle organisation > organellar DNA replication > DNA recombination > recombination mediator (Whirly) (4); Cell cycle organisation > organellar DNA replication > DNA recombination > recombination mediator (RAD52) (5); Cell cycle organisation > organellar DNA replication > DNA recombination > Holliday junction resolvase (MOC1) (2)
